Organism: Musa acuminata
Source: MapMan bin assignment (PLAZA 5.0)

Component (3):
Ma07_g19490, Ma07_g19480, Ma10_g13620

Component (1):
Ma10_g00710

MapMan bin: Vesicle trafficking > post-Golgi trafficking > vesicle tethering > RAB5-RAB7-dependent pathway > MON1-CCZ1 RAB7 nucleotide exchange factor complex
Identifier: 22.3.4.5.5
Parent bin: Vesicle trafficking > post-Golgi trafficking > vesicle tethering > RAB5-RAB7-dependent pathway
Child terms with annotated genes: Vesicle trafficking > post-Golgi trafficking > vesicle tethering > RAB5-RAB7-dependent pathway > MON1-CCZ1 RAB7 nucleotide exchange factor complex > component MON1/SAND (3); Vesicle trafficking > post-Golgi trafficking > vesicle tethering > RAB5-RAB7-dependent pathway > MON1-CCZ1 RAB7 nucleotide exchange factor complex > component CCZ1 (1)
